PGF
Organism: Homo sapiens
Modification: phosphorylation
Evidence: text mining, prediction, high-throughput screens or automatic expansion of pathway diagrams; not curated as such by hand; the effect may be indirect
Protein name: Placenta growth factor

Proteins and sites reported downstream:
1. FLT1: Tyr1213 [REACH, Sparser; PMID 27009237]; Tyr1333 [REACH; PMID 29193887]
2. PPP1R12A: Thr696 [REACH; PMID 18032393]; Thr853 [REACH; PMID 18032393]
3. RELA: Ser536 [REACH; PMID 27154788]